Entner-Doudoroff pathway in [Phormidium] sp. ETS-05

Genome GCF_016446395.1 (Cyanobacteriota); 1 of 1 orthologous groups present.

- Eda, 2-keto-3-deoxy-6-phosphogluconate aldolase (COG0800; EC 4.1.2.14): HEQ85_RS27075 (WP_233258447.1, 213 aa)
